Protoporphyrin-IX biosynthesis in Weeksella virosa DSM 16922

Class: Porphyrin-containing compound metabolism. Proteins placed by automatic annotation (unreviewed entries).

Sub-pathway: 5-aminolevulinate from L-glutamyl-tRNA(Glu)
Step 1 of 2: glutamyl-tRNA reductase (EC 1.2.1.70). Genes: hemA (Weevi_0429, F0NYU6)
  (S)-4-amino-5-oxopentanoate + tRNA(Glu) + NADP(+) = L-glutamyl-tRNA(Glu) + NADPH + H(+) [RHEA:12344]
Step 2 of 2: glutamate-1-semialdehyde 2,1-aminomutase (EC 5.4.3.8). Genes: hemL (Weevi_1906, F0P107)
  (S)-4-amino-5-oxopentanoate = 5-aminolevulinate [RHEA:14265]

Sub-pathway: coproporphyrinogen-III from 5-aminolevulinate
Step 1 of 4: porphobilinogen synthase (EC 4.2.1.24). Genes: Weevi_2002 (F0P1G4)
  2 5-aminolevulinate = porphobilinogen + 2 H2O + H(+) [RHEA:24064]
Step 4 of 4: uroporphyrinogen decarboxylase (EC 4.1.1.37). Genes: hemE (Weevi_0432, F0NYU9)
  uroporphyrinogen III + 4 H(+) = coproporphyrinogen III + 4 CO2 [RHEA:19865]

Sub-pathway: protoporphyrinogen-IX from coproporphyrinogen-III (AdoMet route)
Step 1 of 1: coproporphyrinogen dehydrogenase (EC 1.3.98.3). Genes: Weevi_1359 (F0NXZ3)
  coproporphyrinogen III + 2 S-adenosyl-L-methionine = protoporphyrinogen IX + 2 5'-deoxyadenosine + 2 L-methionine + 2 CO2 [RHEA:15425]

Sub-pathway: protoporphyrin-IX from protoporphyrinogen-IX
Step 1 of 1. Genes: Weevi_1487 (F0NYQ6)
  protoporphyrinogen IX + 3 A = protoporphyrin IX + 3 AH2 [RHEA:62000]
